Pathway: Bacterial chemotaxis - Ectobacillus sp. JY-23
KEGG pathway ecto02030
Organism: Ectobacillus sp. JY-23 (Prokaryotes > Bacteria > Bacilli > Ectobacillus)
Derived from the reference map by orthology, which does not show that the pathway is active here.
Class: Cellular Processes > Cell motility

Interactions and regulation (reference wiring, genes placed by orthology):
- Key: -> activation, -| inhibition, => induced expression, =| repressed expression, --- binding, -+- dissociation, ..> indirect effect, -/- lost interaction, ... state change.
- MUG87_04540 [cheA] -> MUG87_04545 [cheY]; MUG87_04405 [cheV] (phosphorylation)
- MUG87_04545 [cheY] ..> the complex of fliY/MUG87_04370 [fliN]/MUG87_04380 [fliN] + fliM + fliG
- the complex of fliY/MUG87_04370 [fliN]/MUG87_04380 [fliN] + fliM + fliG ..> the complex of motA + motB
- MUG87_04515 [cheR] -> MUG87_02595 [mcp] group (MUG87_02595 [mcp], MUG87_03295 [mcp], MUG87_04520 [mcp], MUG87_04960 [mcp], MUG87_09645 [mcp], MUG87_14315 [mcp], MUG87_19435 [mcp]) (methylation, inhibition)
- MUG87_02595 [mcp] group -> MUG87_04540 [cheA]
- fliY/MUG87_04370 [fliN]/MUG87_04380 [fliN] -| MUG87_04545 [cheY] (dephosphorylation)

Genes:
- MUG87_02595: methyl-accepting chemotaxis protein [K03406]
- MUG87_03295: methyl-accepting chemotaxis protein [K03406]
- MUG87_04520: methyl-accepting chemotaxis protein [K03406]
- MUG87_04960: methyl-accepting chemotaxis protein [K03406]
- MUG87_09645: methyl-accepting chemotaxis protein [K03406]
- MUG87_14315: methyl-accepting chemotaxis protein [K03406]
- MUG87_19435: methyl-accepting chemotaxis protein [K03406]
- MUG87_04540: chemotaxis protein CheA [K03407; EC 2.7.13.3]
- MUG87_04545: response regulator [K03413]
- MUG87_04405: chemotaxis protein [K03415]
- MUG87_04515: protein-glutamate O-methyltransferase CheR [K00575; EC 2.1.1.80]
- fliG (MUG87_04450): flagellar motor switch protein FliG [K02410]
- fliM (MUG87_04375): flagellar motor switch protein FliM [K02416]
- MUG87_04370: FliM/FliN family flagellar motor switch protein [K02417]
- MUG87_04380: flagellar motor switch protein FliN [K02417]
- fliY (MUG87_04535): flagellar motor switch phosphatase FliY [K02417]
- motA (MUG87_09085): flagellar motor stator protein MotA [K02556]
- motA (MUG87_17005): flagellar motor stator protein MotA [K02556]
- motB (MUG87_09080): flagellar motor protein MotB [K02557]
